# RNA biosynthesis > RNA polymerase II-dependent transcription > transcription co-activation > MEDIATOR complex > head module > component MED30

Organism: Actinidia chinensis
Source: MapMan bin assignment (PLAZA 5.0)

Genes assigned to this bin (2):
- Actinidia08882
- Actinidia36818

Identifier: 15.3.4.4.1.10
Parent bin: RNA biosynthesis > RNA polymerase II-dependent transcription > transcription co-activation > MEDIATOR complex > head module
